# Pyruvate metabolism - Propioniciclava sp. MC1595
KEGG pathway brt00620
Organism: Propioniciclava sp. MC1595 (Prokaryotes > Bacteria > Actinomycetota > Propioniciclava)
Genes are placed on KEGG's reference pathway by orthology. The organism may not use every step.
Class: Metabolism > Carbohydrate metabolism

Pyruvate oxidation, pyruvate => acetyl-CoA (module M00307, complete in this genome):
(1) Pyruvate + Thiamin diphosphate => 2-(alpha-Hydroxyethyl)thiamine diphosphate. Pyruvate + Thiamin diphosphate <=> 2-(alpha-Hydroxyethyl)thiamine diphosphate + CO2 (R00014, EC 1.2.4.1). Catalysed by pyruvate dehydrogenase E1 component: aceE (J4N02_09605).
(2) 2-(alpha-Hydroxyethyl)thiamine diphosphate + Enzyme N6-(lipoyl)lysine <=> [Dihydrolipoyllysine-residue acetyltransferase] S-acetyldihydrolipoyllysine + Thiamin diphosphate (R03270, EC 1.2.4.1). Catalysed by pyruvate dehydrogenase E1 component: aceE.
(3) [Dihydrolipoyllysine-residue acetyltransferase] S-acetyldihydrolipoyllysine <=> Acetyl-CoA + Enzyme N6-(dihydrolipoyl)lysine. Acetyl-CoA + Enzyme N6-(dihydrolipoyl)lysine <=> CoA + [Dihydrolipoyllysine-residue acetyltransferase] S-acetyldihydrolipoyllysine (R02569, EC 2.3.1.12). Catalysed by pyruvate dehydrogenase E2 component (dihydrolipoyllysine-residue acetyltransferase): sucB (J4N02_05315).
- Alternative to steps 1-3: Pyruvate => Acetyl-CoA. Pyruvate + CoA + NAD+ <=> Acetyl-CoA + CO2 + NADH + H+ (R00209, EC 1.2.1.104). Catalysed by pyruvate dehydrogenase E1 component: aceE; dihydrolipoyl dehydrogenase: lpdA (J4N02_08155); pyruvate dehydrogenase E2 component (dihydrolipoyllysine-residue acetyltransferase): sucB. Alternatively: 2 Reduced ferredoxin + Acetyl-CoA + CO2 + 2 H+ <=> 2 Oxidized ferredoxin + Pyruvate + CoA (R01196, EC 1.2.7.1, 1.2.7.11). Catalysed by 2-oxoglutarate/2-oxoacid ferredoxin oxidoreductase subunit alpha: J4N02_12505; 2-oxoglutarate/2-oxoacid ferredoxin oxidoreductase subunit beta: J4N02_12510; pyruvate-ferredoxin/flavodoxin oxidoreductase: nifJ (J4N02_02815). Alternatively: Pyruvate + CoA + Oxidized flavodoxin <=> Acetyl-CoA + CO2 + Reduced flavodoxin (R10866, EC 1.2.8.1). Catalysed by pyruvate-ferredoxin/flavodoxin oxidoreductase: nifJ.
(4) Enzyme N6-(dihydrolipoyl)lysine <=> Enzyme N6-(lipoyl)lysine. Enzyme N6-(dihydrolipoyl)lysine + NAD+ <=> Enzyme N6-(lipoyl)lysine + NADH + H+ (R07618, EC 1.8.1.4). Catalysed by dihydrolipoyl dehydrogenase: lpdA.

Phosphate acetyltransferase-acetate kinase pathway, acetyl-CoA => acetate (module M00579, complete in this genome):
(1) Acetyl-CoA <=> Acetyl phosphate. Acetyl-CoA + Orthophosphate <=> CoA + Acetyl phosphate (R00230, EC 2.3.1.8). Catalysed by phosphate acetyltransferase: pta (J4N02_01345).
(2) Acetyl phosphate <=> Acetate. ATP + Acetate <=> ADP + Acetyl phosphate (R00315, EC 2.7.2.1). Catalysed by acetate kinase: J4N02_01340.

CAM (Crassulacean acid metabolism), dark (module M00168, complete in this genome):
(1) Phosphoenolpyruvate + CO2 => Oxaloacetate. Orthophosphate + Oxaloacetate <=> H2O + Phosphoenolpyruvate + CO2 (R00345, EC 4.1.1.31). Catalysed by phosphoenolpyruvate carboxylase: ppc (J4N02_09035).
(2) Oxaloacetate <=> (S)-Malate. (S)-Malate + NAD+ <=> Oxaloacetate + NADH + H+ (R00342, EC 1.1.1.37). Catalysed by malate dehydrogenase: J4N02_10510.

Further reactions:
- Pyruvate <=> Phosphoenolpyruvate. ATP + Pyruvate + Orthophosphate <=> AMP + Phosphoenolpyruvate + Diphosphate (R00206, EC 2.7.9.1). Catalysed by pyruvate, orthophosphate dikinase: J4N02_12945.
- Phosphoenolpyruvate => Pyruvate. ATP + Pyruvate <=> ADP + Phosphoenolpyruvate (R00200, EC 2.7.1.40). Catalysed by pyruvate kinase: J4N02_02695, pyk (J4N02_05675).
- Acetyl phosphate => Acetate. Acetyl phosphate + H2O <=> Acetate + Orthophosphate (R00317, EC 3.6.1.7). Catalysed by acylphosphatase: J4N02_12885.
- Acetate <=> Acetyl adenylate. ATP + Acetate <=> Diphosphate + Acetyl adenylate (R00316, EC 6.2.1.1). Catalysed by acetyl-CoA synthetase: J4N02_06210, J4N02_14345.
- Acetyl adenylate <=> Acetyl-CoA. Acetyl adenylate + CoA <=> AMP + Acetyl-CoA (R00236, EC 6.2.1.1). Catalysed by acetyl-CoA synthetase: J4N02_06210, J4N02_14345.
- Acetyl-CoA => Acetoacetyl-CoA. 2 Acetyl-CoA <=> CoA + Acetoacetyl-CoA (R00238, EC 2.3.1.9). Catalysed by acetyl-CoA C-acetyltransferase: J4N02_06030, J4N02_15010, J4N02_15285.
- Acetyl-CoA => (S)-Malate. (S)-Malate + CoA <=> Acetyl-CoA + H2O + Glyoxylate (R00472, EC 2.3.3.9). Catalysed by malate synthase: J4N02_12535.
- (S)-Malate <=> Pyruvate. (S)-Malate + NAD+ <=> Pyruvate + CO2 + NADH + H+ (R00214, EC 1.1.1.38). Catalysed by malate dehydrogenase (oxaloacetate-decarboxylating): J4N02_09755, J4N02_11895.
- Pyruvate => Oxaloacetate. ATP + Pyruvate + HCO3- <=> ADP + Orthophosphate + Oxaloacetate (R00344, EC 6.4.1.1). Catalysed by pyruvate carboxylase: J4N02_16165.
- Acetate <=> Acetyl-CoA. Succinyl-CoA + Acetate <=> Acetyl-CoA + Succinate (R10343, EC 2.8.3.18). Catalysed by succinyl-CoA:acetate CoA-transferase: J4N02_03885.
- Acetyl-CoA => Malonyl-CoA. ATP + Acetyl-CoA + HCO3- <=> ADP + Orthophosphate + Malonyl-CoA (R00742, EC 6.4.1.2). Catalysed by acetyl-CoA/propionyl-CoA/long-chain acyl-CoA carboxylase, biotin carboxylase, biotin carboxyl carrier protein: J4N02_11685.
- Acetyl-CoA => alpha-Isopropylmalate. alpha-Isopropylmalate + CoA <=> Acetyl-CoA + 3-Methyl-2-oxobutanoic acid + H2O (R01213, EC 2.3.3.13). Catalysed by 2-isopropylmalate synthase: leuA (J4N02_06610), J4N02_07275.
- (R)-Lactate => Pyruvate. (R)-Lactate + Acceptor <=> Pyruvate + Reduced acceptor (R00297, EC 1.1.99.6). Catalysed by D-lactate dehydrogenase: J4N02_11470.
- Phosphoenolpyruvate => Pyruvate. Nucleoside triphosphate + Pyruvate <=> NDP + Phosphoenolpyruvate (R02320, EC 2.7.1.40). Catalysed by pyruvate kinase: J4N02_02695, pyk.
- Oxaloacetate <=> Phosphoenolpyruvate. Diphosphate + Oxaloacetate <=> Orthophosphate + Phosphoenolpyruvate + CO2 (R00346, EC 4.1.1.38). Catalysed by phosphoenolpyruvate carboxykinase (diphosphate): J4N02_15205.
- Oxaloacetate <=> Phosphoenolpyruvate. GTP + Oxaloacetate <=> GDP + Phosphoenolpyruvate + CO2 (R00431, EC 4.1.1.32). Catalysed by phosphoenolpyruvate carboxykinase (GTP): J4N02_01715.
- Oxaloacetate <=> Phosphoenolpyruvate. ITP + Oxaloacetate <=> IDP + Phosphoenolpyruvate + CO2 (R00726, EC 4.1.1.32). Catalysed by phosphoenolpyruvate carboxykinase (GTP): J4N02_01715.
- Oxaloacetate => Pyruvate. Oxaloacetate + 2 Sodium cation <=> Pyruvate + CO2 + 2 Sodium cation (R12212, EC 7.2.4.2). Catalysed by carboxybiotin decarboxylase: J4N02_05995.
- (S)-Malate <=> Fumarate. (S)-Malate <=> Fumarate + H2O (R01082, EC 4.2.1.2). Catalysed by fumarate hydratase, class I: J4N02_00895; fumarate hydratase, class II: fumC (J4N02_02370).
- Acetaldehyde <=> Acetate. Acetaldehyde + NAD+ + H2O <=> Acetate + NADH + H+ (R00710, EC 1.2.1.3). Catalysed by aldehyde dehydrogenase (NAD+): J4N02_12905.
- Acetaldehyde <=> Acetate. Acetaldehyde + NADP+ + H2O <=> Acetate + NADPH + H+ (R00711, EC 1.2.1.-). Catalysed by aldehyde dehydrogenase: J4N02_06005.
- (R)-S-Lactoylglutathione => (R)-Lactate. (R)-S-Lactoylglutathione + H2O <=> Glutathione + (R)-Lactate (R01736, EC 3.1.2.6). Catalysed by hydroxyacylglutathione hydrolase: J4N02_08715.

Compounds on the reference map, across all species:
Pyruvate; Acetyl-CoA; Acetate; Oxaloacetate; Succinate; Formate; Thiamin diphosphate; Phosphoenolpyruvate; Malonyl-CoA; Acetaldehyde; Fumarate; (S)-Malate; (S)-Lactate; Acetyl phosphate; (R)-Lactate; Acetoacetyl-CoA; (S)-Lactaldehyde; Ethanol; Methylglyoxal; (R)-Lactaldehyde; (R)-2-Hydroxybutane-1,2,4-tricarboxylate; (R)-2-Ethylmalate; alpha-Isopropylmalate; Acetylenedicarboxylate; (R)-S-Lactoylglutathione; 2-Hydroxyethylenedicarboxylate; 2-(alpha-Hydroxyethyl)thiamine diphosphate; Acetyl adenylate; 2-Propylmalate; Enzyme N6-(lipoyl)lysine; Enzyme N6-(dihydrolipoyl)lysine; [Dihydrolipoyllysine-residue acetyltransferase] S-acetyldihydrolipoyllysine

Modules complete in this genome:
- Phosphate acetyltransferase-acetate kinase pathway, acetyl-CoA => acetate (M00579)
- CAM (Crassulacean acid metabolism), dark (M00168)
- Pyruvate oxidation, pyruvate => acetyl-CoA (M00307)

Related pathways:
- Glycolysis / Gluconeogenesis; Citrate cycle (TCA cycle); Fatty acid biosynthesis; Alanine, aspartate and glutamate metabolism; Glycine, serine and threonine metabolism; Valine, leucine and isoleucine biosynthesis; Lysine biosynthesis; Glyoxylate and dicarboxylate metabolism; Propanoate metabolism; Butanoate metabolism; Nicotinate and nicotinamide metabolism
